Organism: Magnolia biondii
Source: MapMan bin assignment (PLAZA 5.0)

Component PnsB3/NDF4 (1):
MBI04_g02614_MAGBIO

Component PnsB4/NDF6 (2):
MBI02_g12272_MAGBIO, MBI02_g23462_MAGBIO

Component PnsB5/NDH18 (1):
MBI11_g15916_MAGBIO

MapMan bin: Photosynthesis > photophosphorylation > chlororespiration > NADH dehydrogenase-like (NDH) complex > subcomplex B
Identifier: 1.1.8.1.3
Parent bin: Photosynthesis > photophosphorylation > chlororespiration > NADH dehydrogenase-like (NDH) complex
Child terms with annotated genes: Photosynthesis > photophosphorylation > chlororespiration > NADH dehydrogenase-like (NDH) complex > subcomplex B > component PnsB3/NDF4 (1); Photosynthesis > photophosphorylation > chlororespiration > NADH dehydrogenase-like (NDH) complex > subcomplex B > component PnsB4/NDF6 (2); Photosynthesis > photophosphorylation > chlororespiration > NADH dehydrogenase-like (NDH) complex > subcomplex B > component PnsB5/NDH18 (1)
